Iron-sulfur cluster biosynthesis in Acinetobacter gyllenbergii CIP 110306 = MTCC 11365

Class: Cofactor biosynthesis. Proteins placed by automatic annotation (unreviewed entries).

Member: cysteine desulfurase (EC 2.8.1.7). Genes: iscS (F957_02110, A0A829HHG8)
  (sulfur carrier)-H + L-cysteine = (sulfur carrier)-SH + L-alanine [RHEA:43892]
